Heme O biosynthesis in Sphingomonas lutea

Class: Porphyrin-containing compound metabolism. Proteins placed by automatic annotation (unreviewed entries).

Sub-pathway: heme O from protoheme
Step 1 of 1: heme o synthase (EC 2.5.1.141). Genes: ctaB (H9L13_02745, A0A7G9SKW9)
  heme b + (2E,6E)-farnesyl diphosphate + H2O = Fe(II)-heme o + diphosphate [RHEA:28070]
